Complex: Predicted complex BPHL-TOMM20
Organism: Homo sapiens
Complex Portal accession: CPX-15521

Components:
TOMM20 (Mitochondrial import receptor subunit TOM20 homolog, UniProt Q15388)
BPHL (Serine hydrolase BPHL, UniProt Q86WA6)

hu.MAP: huMAP3_04745.1
Evidence: machine learning method evidence used in automatic assertion (ECO:0008004)